Target: A6JJ80
Organism: Rattus norvegicus (translated from human by orthology)
Evidence: text mining, prediction, high-throughput screens or automatic expansion of pathway diagrams; not curated as such by hand
Identifier: A6JJ80

Text-mined or predicted regulation:
1. Crem induces transcription of A6JJ80 [ExTRI, IntAct, DoRothEA confidence D; PMID 22025620, 23019580, 23124208]
2. Bcl6 represses transcription of A6JJ80 [ExTRI, GEREDB; PMID 19631565, 20212093]
3. Nr1h3 induces transcription of A6JJ80 [ExTRI; PMID 21266768, 21266776]
4. Nr4a2 induces transcription of A6JJ80 [ExTRI; PMID 18550828, 19721341]
5. A0A8I5ZMQ8 induces transcription of A6JJ80 [ExTRI, PAZAR, DoRothEA confidence D; PMID 24613343]
6. A6HC66 induces transcription of A6JJ80 [ExTRI; PMID 21871655]
7. A6HJ62 induces transcription of A6JJ80 [ExTRI; PMID 17363300]
8. A6KC47 induces transcription of A6JJ80 [ExTRI; PMID 21746882]
9. Cebpb (CCAAT/enhancer-binding protein beta) induces transcription of A6JJ80 [ExTRI; PMID 20220144]
10. Cebpd (CCAAT/enhancer-binding protein delta) induces transcription of A6JJ80 [ExTRI; PMID 20220144]
11. Egr1 induces transcription of A6JJ80 [ExTRI; PMID 15640148]
12. Elf4 induces transcription of A6JJ80 [ExTRI; PMID 24259505]
13. F7FAC1 induces transcription of A6JJ80 [GEREDB; PMID 17404271]
14. Hivep3 induces transcription of A6JJ80 [ExTRI; PMID 25062971]
15. Irf1 induces transcription of A6JJ80 [ExTRI; PMID 12165487]
16. Irf3 induces transcription of A6JJ80 [ExTRI; PMID 23918362]
17. Nr3c1 induces transcription of A6JJ80 [GEREDB; PMID 20003332]
18. Ppara (Peroxisome proliferator-activated receptor alpha) represses transcription of A6JJ80 [GEREDB; PMID 17981503]
19. Ppard represses transcription of A6JJ80 [GEREDB; PMID 20406305]
20. Smad3 (SMAD family member 3) represses transcription of A6JJ80 [GEREDB; PMID 18804287]
21. Tp63 (Tumor protein 63) induces transcription of A6JJ80 [ExTRI; PMID 24613343]
22. Transcription factors without a cited paper, each regulates transcription of A6JJ80: Hnf4a [PAZAR, DoRothEA confidence D]